Lipid metabolism > glycerolipid biosynthesis > phosphatidate
Lupinus albus, MapMan bin assignment (PLAZA 5.0)

Identifier: 5.2.1
Parent bin: Lipid metabolism > glycerolipid biosynthesis
Child terms with annotated genes: Lipid metabolism > glycerolipid biosynthesis > phosphatidate > plastidial phosphatidate biosynthesis (4); Lipid metabolism > glycerolipid biosynthesis > phosphatidate > endoplasmic reticulum phosphatidate biosynthesis (16); Lipid metabolism > glycerolipid biosynthesis > phosphatidate > mitochondrial lysophosphatidate biosynthesis (7); Lipid metabolism > glycerolipid biosynthesis > phosphatidate > diacylglycerol kinase (11); Lipid metabolism > glycerolipid biosynthesis > phosphatidate > lyso-glycerophospholipid acyltransferase (1)

Lipid metabolism > glycerolipid biosynthesis > phosphatidate > plastidial phosphatidate biosynthesis (4):
Lalb_Chr16g0381061, Lalb_Chr17g0344691, Lalb_Chr09g0325481, Lalb_Chr08g0234181

Lipid metabolism > glycerolipid biosynthesis > phosphatidate > endoplasmic reticulum phosphatidate biosynthesis (16):
- Lalb_Chr01g0002731
- Lalb_Chr01g0022931
- Lalb_Chr03g0024191
- Lalb_Chr07g0193471
- Lalb_Chr10g0104681
- Lalb_Chr14g0369051
- Lalb_Chr15g0083901
- Lalb_Chr17g0339541
- Lalb_Chr19g0124761
- Lalb_Chr20g0110471
- Lalb_Chr20g0110891
- Lalb_Chr20g0114201
- Lalb_Chr22g0352381
- Lalb_Chr24g0399071
- Lalb_Chr25g0287101
- Lalb_Chr25g0287441

Lipid metabolism > glycerolipid biosynthesis > phosphatidate > mitochondrial lysophosphatidate biosynthesis (7):
- Lalb_Chr10g0106671
- Lalb_Chr17g0344041
- Lalb_Chr10g0102111
- Lalb_Chr17g0348251
- Lalb_Chr02g0146921
- Lalb_Chr04g0260011
- Lalb_Chr06g0166991

Lipid metabolism > glycerolipid biosynthesis > phosphatidate > diacylglycerol kinase (11):
Lalb_Chr11g0072361, Lalb_Chr12g0202881, Lalb_Chr13g0302931, Lalb_Chr07g0184141, Lalb_Chr03g0030361, Lalb_Chr03g0029111, Lalb_Chr14g0366571, Lalb_Chr22g0356301, Lalb_Chr12g0197091, Lalb_Chr13g0300431, Lalb_Chr07g0180181

Lipid metabolism > glycerolipid biosynthesis > phosphatidate > lyso-glycerophospholipid acyltransferase (1):
Lalb_Chr09g0334461
